EMBL GEMs Rubinisphaera brasiliensis DSM 5305: Murein Recycling
Organism: Rubinisphaera brasiliensis DSM 5305
6 reactions.
The model file names no subsystems; reactions are grouped by the subsystem or pathway that their identifiers have in BiGG, VMH, KEGG or MetaCyc, so a group may be only a fragment of its pathway.

1. D alanine D alanine dipeptidase, EC 3.4.13.22
   D-Alanyl-D-alanine + H2O => 2 D-Alanine  (periplasm)

2. Murein D,D-endopeptidase (murein4px4p) (periplasm)
   H2O + Two disacharide linked murein units, tetrapeptide corsslinked tetrapeptide (A2pm->D-ala) (middle of chain) => Two linked disacharide tetrapeptide murein units (uncrosslinked, middle of chain)  (periplasm)

3. Murein lytic transglycosylase (murein3p3p) (periplasm)
   Two linked disacharide tripeptide murein units (uncrosslinked, middle of chain) => 2 N-Acetyl-D-glucosamine(anhydrous)N-Acetylmuramyl-tripeptide  (periplasm)

4. N-Acetyl-D-glucosamine(anhydrous)N-Acetylmuramyl-tripeptide amidase (periplasm)
   N-Acetyl-D-glucosamine(anhydrous)N-Acetylmuramyl-tripeptide + H2O => L-alanine-D-glutamate-meso-2,6-diaminoheptanedioate + N-Acetyl-D-glucosamine(anhydrous)N-Acetylmuramic acid  (periplasm)

5. Tripeptide (LalaDgluMdap) transport via ABC system (periplasm)
   ATP [cytosol] + H2O [cytosol] + L-alanine-D-glutamate-meso-2,6-diaminoheptanedioate [periplasm] => L-alanine-D-glutamate-meso-2,6-diaminoheptanedioate [cytosol] + ADP [cytosol] + H+ [cytosol] + Phosphate [cytosol]

6. UDP-N-acetylmuramate:L-alanyl-gamma-D-glutamyl-meso-diaminopimelate ligase
   L-alanine-D-glutamate-meso-2,6-diaminoheptanedioate + ATP + UDP-N-acetylmuramate => ADP + H+ + Phosphate + UDP-N-acetylmuramoyl-L-alanyl-D-gamma-glutamyl-meso-2,6-diaminopimelate  (cytosol)